A KEGG organism pathway
Organism: Bacterioplanoides sp. SCSIO 12839 (Prokaryotes > Bacteria > other Gammaproteobacteria > Bacterioplanoides)
The steps and any description are KEGG's general ones. This genome's genes are matched to them by orthology.
Only part of this genome's gene assignments is listed here.

Reaction sequence 1 (genes listed for only part of it)
1) Palmitoyl-CoA => trans-Hexadec-2-enoyl-CoA. Palmitoyl-CoA + FAD <=> trans-Hexadec-2-enoyl-CoA + FADH2 (R01279, EC 1.3.8.7). Catalysed by acyl-CoA dehydrogenase: KFF03_01375, KFF03_10985.
2) trans-Hexadec-2-enoyl-CoA <=> (S)-3-Hydroxyhexadecanoyl-CoA. (S)-3-Hydroxyhexadecanoyl-CoA <=> trans-Hexadec-2-enoyl-CoA + H2O (R04738, EC 4.2.1.17). Catalysed by 3-hydroxyacyl-CoA dehydrogenase / enoyl-CoA hydratase / 3-hydroxybutyryl-CoA epimerase / enoyl-CoA isomerase: fadB (KFF03_06945).
3) (S)-3-Hydroxyhexadecanoyl-CoA <=> 3-Oxopalmitoyl-CoA. (S)-3-Hydroxyhexadecanoyl-CoA + NAD+ <=> 3-Oxopalmitoyl-CoA + NADH + H+ (R04737, EC 1.1.1.35). Catalysed by 3-hydroxyacyl-CoA dehydrogenase / enoyl-CoA hydratase / 3-hydroxybutyryl-CoA epimerase / enoyl-CoA isomerase: fadB.
4) 3-Oxopalmitoyl-CoA <=> Tetradecanoyl-CoA + Acetyl-CoA. Tetradecanoyl-CoA + Acetyl-CoA <=> CoA + 3-Oxopalmitoyl-CoA (R03991, EC 2.3.1.16). Catalysed by acetyl-CoA acyltransferase: fadA (KFF03_06950).
5) Tetradecanoyl-CoA => trans-Tetradec-2-enoyl-CoA. Tetradecanoyl-CoA + FAD <=> trans-Tetradec-2-enoyl-CoA + FADH2 (R03990, EC 1.3.8.7). Catalysed by acyl-CoA dehydrogenase: KFF03_01375, KFF03_10985.
6) trans-Tetradec-2-enoyl-CoA <=> (S)-3-Hydroxytetradecanoyl-CoA. (S)-3-Hydroxytetradecanoyl-CoA <=> trans-Tetradec-2-enoyl-CoA + H2O (R04740, EC 4.2.1.17). Catalysed by 3-hydroxyacyl-CoA dehydrogenase / enoyl-CoA hydratase / 3-hydroxybutyryl-CoA epimerase / enoyl-CoA isomerase: fadB.
7) (S)-3-Hydroxytetradecanoyl-CoA <=> 3-Oxotetradecanoyl-CoA. (S)-3-Hydroxytetradecanoyl-CoA + NAD+ <=> 3-Oxotetradecanoyl-CoA + NADH (R04739, EC 1.1.1.35). Catalysed by 3-hydroxyacyl-CoA dehydrogenase / enoyl-CoA hydratase / 3-hydroxybutyryl-CoA epimerase / enoyl-CoA isomerase: fadB.
8) 3-Oxotetradecanoyl-CoA <=> Lauroyl-CoA + Acetyl-CoA. Lauroyl-CoA + Acetyl-CoA <=> CoA + 3-Oxotetradecanoyl-CoA (R03858, EC 2.3.1.16). Catalysed by acetyl-CoA acyltransferase: fadA.
9) Lauroyl-CoA => 2-trans-Dodecenoyl-CoA. Lauroyl-CoA + FAD <=> 2-trans-Dodecenoyl-CoA + FADH2 (R03857, EC 1.3.8.7). Catalysed by acyl-CoA dehydrogenase: KFF03_01375, KFF03_10985.
10) 2-trans-Dodecenoyl-CoA <=> (S)-3-Hydroxydodecanoyl-CoA. (S)-3-Hydroxydodecanoyl-CoA <=> 2-trans-Dodecenoyl-CoA + H2O (R04170, EC 4.2.1.17). Catalysed by 3-hydroxyacyl-CoA dehydrogenase / enoyl-CoA hydratase / 3-hydroxybutyryl-CoA epimerase / enoyl-CoA isomerase: fadB.
11) (S)-3-Hydroxydodecanoyl-CoA <=> 3-Oxododecanoyl-CoA. (S)-3-Hydroxydodecanoyl-CoA + NAD+ <=> 3-Oxododecanoyl-CoA + NADH + H+ (R04741, EC 1.1.1.35). Catalysed by 3-hydroxyacyl-CoA dehydrogenase / enoyl-CoA hydratase / 3-hydroxybutyryl-CoA epimerase / enoyl-CoA isomerase: fadB.
12) 3-Oxododecanoyl-CoA <=> Decanoyl-CoA + Acetyl-CoA. Decanoyl-CoA + Acetyl-CoA <=> CoA + 3-Oxododecanoyl-CoA (R04742, EC 2.3.1.16). Catalysed by acetyl-CoA acyltransferase: fadA.
13) Decanoyl-CoA => trans-Dec-2-enoyl-CoA. Decanoyl-CoA + FAD <=> trans-Dec-2-enoyl-CoA + FADH2 (R04754, EC 1.3.8.7). Catalysed by acyl-CoA dehydrogenase: KFF03_01375, KFF03_10985.
14) trans-Dec-2-enoyl-CoA <=> (S)-Hydroxydecanoyl-CoA. (S)-Hydroxydecanoyl-CoA <=> trans-Dec-2-enoyl-CoA + H2O (R04744, EC 4.2.1.17). Catalysed by 3-hydroxyacyl-CoA dehydrogenase / enoyl-CoA hydratase / 3-hydroxybutyryl-CoA epimerase / enoyl-CoA isomerase: fadB.
15) (S)-Hydroxydecanoyl-CoA <=> 3-Oxodecanoyl-CoA. Reaction R04743.
16) 3-Oxodecanoyl-CoA <=> Octanoyl-CoA + Acetyl-CoA. Octanoyl-CoA + Acetyl-CoA <=> CoA + 3-Oxodecanoyl-CoA (R03778, EC 2.3.1.16). Catalysed by acetyl-CoA acyltransferase: fadA.
17) Octanoyl-CoA => trans-Oct-2-enoyl-CoA. Octanoyl-CoA + FAD <=> trans-Oct-2-enoyl-CoA + FADH2 (R03777, EC 1.3.8.7). Catalysed by acyl-CoA dehydrogenase: KFF03_01375, KFF03_10985.
18) trans-Oct-2-enoyl-CoA <=> (S)-3-Hydroxyoctanoyl-CoA. (S)-3-Hydroxyoctanoyl-CoA <=> trans-Oct-2-enoyl-CoA + H2O (R04746, EC 4.2.1.17). Catalysed by 3-hydroxyacyl-CoA dehydrogenase / enoyl-CoA hydratase / 3-hydroxybutyryl-CoA epimerase / enoyl-CoA isomerase: fadB.
19) (S)-3-Hydroxyoctanoyl-CoA <=> 3-Oxooctanoyl-CoA. (S)-3-Hydroxyoctanoyl-CoA + NAD+ <=> 3-Oxooctanoyl-CoA + NADH + H+ (R04745, EC 1.1.1.35). Catalysed by 3-hydroxyacyl-CoA dehydrogenase / enoyl-CoA hydratase / 3-hydroxybutyryl-CoA epimerase / enoyl-CoA isomerase: fadB.
20) 3-Oxooctanoyl-CoA <=> Hexanoyl-CoA + Acetyl-CoA. Hexanoyl-CoA + Acetyl-CoA <=> CoA + 3-Oxooctanoyl-CoA (R04747, EC 2.3.1.16). Catalysed by acetyl-CoA acyltransferase: fadA.
21) Hexanoyl-CoA => trans-Hex-2-enoyl-CoA. Hexanoyl-CoA + FAD <=> trans-Hex-2-enoyl-CoA + FADH2 (R04751, EC 1.3.8.7). Catalysed by acyl-CoA dehydrogenase: KFF03_01375, KFF03_10985.
22) trans-Hex-2-enoyl-CoA <=> (S)-Hydroxyhexanoyl-CoA. (S)-Hydroxyhexanoyl-CoA <=> trans-Hex-2-enoyl-CoA + H2O (R04749, EC 4.2.1.17). Catalysed by 3-hydroxyacyl-CoA dehydrogenase / enoyl-CoA hydratase / 3-hydroxybutyryl-CoA epimerase / enoyl-CoA isomerase: fadB.
23) (S)-Hydroxyhexanoyl-CoA <=> 3-Oxohexanoyl-CoA. (S)-Hydroxyhexanoyl-CoA + NAD+ <=> 3-Oxohexanoyl-CoA + NADH + H+ (R04748, EC 1.1.1.35). Catalysed by 3-hydroxyacyl-CoA dehydrogenase / enoyl-CoA hydratase / 3-hydroxybutyryl-CoA epimerase / enoyl-CoA isomerase: fadB.
24) 3-Oxohexanoyl-CoA <=> Butanoyl-CoA + Acetyl-CoA. Acetyl-CoA + Butanoyl-CoA <=> CoA + 3-Oxohexanoyl-CoA (R01177, EC 2.3.1.16, 2.3.1.9). Catalysed by acetyl-CoA C-acetyltransferase: KFF03_04370, KFF03_07165, KFF03_16745; acetyl-CoA acyltransferase: fadA.
25) Butanoyl-CoA => Crotonoyl-CoA. Butanoyl-CoA + FAD <=> FADH2 + Crotonoyl-CoA (R01175, EC 1.3.8.7). Catalysed by acyl-CoA dehydrogenase: KFF03_01375, KFF03_10985.
26) Crotonoyl-CoA <=> (S)-3-Hydroxybutanoyl-CoA. (S)-3-Hydroxybutanoyl-CoA <=> Crotonoyl-CoA + H2O (R03026, EC 4.2.1.17). Catalysed by 3-hydroxyacyl-CoA dehydrogenase / enoyl-CoA hydratase / 3-hydroxybutyryl-CoA epimerase / enoyl-CoA isomerase: fadB.
27) (S)-3-Hydroxybutanoyl-CoA <=> Acetoacetyl-CoA. (S)-3-Hydroxybutanoyl-CoA + NAD+ <=> Acetoacetyl-CoA + NADH + H+ (R01975, EC 1.1.1.35). Catalysed by 3-hydroxyacyl-CoA dehydrogenase / enoyl-CoA hydratase / 3-hydroxybutyryl-CoA epimerase / enoyl-CoA isomerase: fadB.
28) Acetoacetyl-CoA <=> Acetyl-CoA. 2 Acetyl-CoA <=> CoA + Acetoacetyl-CoA (R00238, EC 2.3.1.16, 2.3.1.9). Catalysed by acetyl-CoA C-acetyltransferase: KFF03_04370, KFF03_07165, KFF03_16745; acetyl-CoA acyltransferase: fadA.

Further reactions
* Hexadecanoic acid <=> Palmitoyl-CoA. ATP + Hexadecanoic acid + CoA <=> AMP + Palmitoyl-CoA + Diphosphate (R01280, EC 6.2.1.3). Catalysed by long-chain-fatty-acid---CoA ligase: KFF03_10075, KFF03_12080.
* (S)-3-Hydroxybutanoyl-CoA <=> (R)-3-Hydroxybutanoyl-CoA (R03276, EC 5.1.2.3). Catalysed by 3-hydroxyacyl-CoA dehydrogenase / enoyl-CoA hydratase / 3-hydroxybutyryl-CoA epimerase / enoyl-CoA isomerase: fadB.
* cis,cis-3,6-Dodecadienoyl-CoA <=> trans,cis-Lauro-2,6-dienoyl-CoA (R04756, EC 5.3.3.8). Catalysed by 3-hydroxyacyl-CoA dehydrogenase / enoyl-CoA hydratase / 3-hydroxybutyryl-CoA epimerase / enoyl-CoA isomerase: fadB.
* Primary alcohol <=> Aldehyde. Primary alcohol + NAD+ <=> Aldehyde + NADH + H+ (R00623, EC 1.1.1.1). Catalysed by S-(hydroxymethyl)glutathione dehydrogenase / alcohol dehydrogenase: KFF03_14705.
* Oxidized rubredoxin => Reduced rubredoxin. 2 Reduced rubredoxin + NAD+ + H+ <=> 2 Oxidized rubredoxin + NADH (R02000, EC 1.18.1.1). Catalysed by rubredoxin---NAD+ reductase: KFF03_15760.

Name of this pathway: Fatty acid degradation - Bacterioplanoides sp. SCSIO 12839
KEGG pathway bacz00071
Class: Metabolism > Lipid metabolism

Modules complete in this genome
* beta-Oxidation, acyl-CoA synthesis (M00086)
* beta-Oxidation (M00087)
